Organism: Musa acuminata
Source: MapMan bin assignment (PLAZA 5.0)

Genes assigned to this bin (4):
Ma02_g23300 Ma06_g21540 Ma08_g33990 Ma09_g31470

MapMan bin: Lipid metabolism > fatty acid biosynthesis > plastidial fatty acid synthase (ptFAS) system > acyl carrier protein (ptACP)
Identifier: 5.1.4.1
Parent bin: Lipid metabolism > fatty acid biosynthesis > plastidial fatty acid synthase (ptFAS) system
